L-kynurenine degradation in Kribbella shirazensis

Class: Amino-acid degradation. Proteins placed by automatic annotation (unreviewed entries).

Sub-pathway: L-alanine and anthranilate from L-kynurenine
Step 1 of 1: kynureninase (EC 3.7.1.3). Genes: kynU (BJY22_002926, A0A7X5VA43)
  3-hydroxy-L-kynurenine + H2O = 3-hydroxyanthranilate + L-alanine + H(+) [RHEA:25143]
  L-kynurenine + H2O = anthranilate + L-alanine + H(+) [RHEA:16813]
